Organism: Heligmosomoides polygyrus. Proteins placed by automatic annotation (unreviewed entries).

Member: protein xylosyltransferase (EC 2.4.2.26). Genes: A0A183F4H5
  L-seryl-[protein] + UDP-alpha-D-xylose = 3-O-(beta-D-xylosyl)-L-seryl-[protein] + UDP + H(+) [RHEA:50192]
Other members. Genes: A0A3P8AJL3

Pathway: heparan sulfate biosynthesis (glycan metabolism) in Heligmosomoides polygyrus.
